NAD biosynthesis in Chryseotalea WA131a

Genome GCA_025370075.1 (Bacteroidota); 5 of 9 orthologous groups present.

- NadC, Nicotinate-nucleotide pyrophosphorylase (COG0157; EC 2.4.2.19): KA713_14350 (UXE65643.1, 287 aa)
  nicotinate beta-D-ribonucleotide + CO2 + diphosphate = quinolinate + 5-phospho-alpha-D-ribose 1-diphosphate + 2 H(+)
- NadD, Nicotinate mononucleotide adenylyltransferase (COG1057; EC 2.7.7.18): KA713_13155 (UXE65422.1, 194 aa)
  nicotinate beta-D-ribonucleotide + ATP + H(+) = deamido-NAD(+) + diphosphate
- NadE, NAD+ synthase (COG0171; EC 6.3.1.5): KA713_08880 (UXE68664.1, 614 aa)
  deamido-NAD(+) + NH4(+) + ATP = AMP + diphosphate + NAD(+) + H(+)
- PncC, Nicotinamide mononucleotide deamidase (COG1546; EC 3.5.1.42): KA713_11575 (UXE65135.1, 415 aa)
  beta-nicotinamide D-ribonucleotide + H2O = nicotinate beta-D-ribonucleotide + NH4(+)
- NadR3, Ribosylnicotinamide kinase (COG3172; EC 2.7.1.22): KA713_12375 (UXE65284.1, 173 aa), KA713_13810 (UXE69135.1, 184 aa)
  beta-nicotinamide D-riboside + ATP = beta-nicotinamide D-ribonucleotide + ADP + H(+)
Not found in this genome: NadB (COG0029), NadA (COG0379), PncB (COG1488), NadR (COG1056)
